Purine nucleoside salvage in Aspergillus aculeatus ATCC 16872

Class: Purine metabolism. Proteins placed by automatic annotation (unreviewed entries).

Member: purine-nucleoside phosphorylase (EC 2.4.2.1). Genes: ASPACDRAFT_55737 (A0A1L9WEK2)
  a purine D-ribonucleoside + phosphate = a purine nucleobase + alpha-D-ribose 1-phosphate [RHEA:19805]
